polyisoprenoid biosynthesis

Organism: Saccharum spontaneum
Source: WildsugarcaneCyc enzyme list, placed on PMN pathways by enzyme name (computationally predicted pathway/genome database)

Reactions in order:
1. geranyl diphosphate + 3-methylbut-3-en-1-yl diphosphate => (2E,6E)-farnesyl diphosphate + diphosphate (EC 2.5.1.10; FPPSYN-RXN)
   enzyme: farnesyl diphosphate synthase, encoded by SSPON.03G0008130-1A, SSPON.03G0008130-1P, SSPON.05G0001980-1A, SSPON.03G0008130-2B, SSPON.03G0008130-2P, SSPON.02G0025220-1A, SSPON.05G0001980-1P, SSPON.02G0025220-2C, SSPON.02G0034600-1B, SSPON.03G0041150-2P, SSPON.03G0041150-1C, SSPON.03G0041150-1P, SSPON.02G0034600-2C, SSPON.03G0008130-3D, SSPON.02G0034600-3D
2. (2E,6E)-farnesyl diphosphate + 3-methylbut-3-en-1-yl diphosphate => 2-cis,6-trans,10-trans-geranylgeranyl diphosphate + diphosphate (EC 2.5.1; RXN0-5180)
   no enzyme is linked to this step in the database
3. a di-trans, poly-cis-polyisoprenyl diphosphate + 3-methylbut-3-en-1-yl diphosphate => diphosphate + a di-trans, poly-cis-polyisoprenyl diphosphate (EC 2.5.1; UPPSYN-RXN)
   no enzyme is linked to this step in the database
   follows step 1
4. an all-trans-polyisoprenyl diphosphate + 3-methylbut-3-en-1-yl diphosphate => an all-trans-polyisoprenyl diphosphate + diphosphate (EC 2.5.1; OPPSYN-RXN)
   no enzyme is linked to this step in the database
   follows step 1

Genes (15): SSPON.03G0008130-1A, SSPON.03G0008130-1P, SSPON.05G0001980-1A, SSPON.03G0008130-2B, SSPON.03G0008130-2P, SSPON.02G0025220-1A, SSPON.05G0001980-1P, SSPON.02G0025220-2C, SSPON.02G0034600-1B, SSPON.03G0041150-2P, SSPON.03G0041150-1C, SSPON.03G0041150-1P, SSPON.02G0034600-2C, SSPON.03G0008130-3D, SSPON.02G0034600-3D

Identifier: PWYQT-4449
Pathway class: Cofactor, Carrier, and Vitamin Biosynthesis
Linked pathways: geranyl diphosphate -> geranyl diphosphate biosynthesis; all-trans-nonaprenyl diphosphate -> plastoquinol-9 biosynthesis I

Summary (from the reference record of this pathway):
General Information: Polyisoprenoid alcohols, such as polyisoprenols, are ubiquitous (even though they can be minor components) in membranes of most living organisms from bacteria, plants and mammals. They are hydrophobic linear polymers, consisting of up to twenty isoprene residues or a hundred carbon atoms (or many more in plants especially), linked head-to-tail, with a hydroxy group at one end (α-residue) and a hydrogen atom at the other (ω-end). In, polyprenols the α-residue has a double bond, which distinguishes them from the a dolichols (or dihydropolyprenols) where the double bond in the α-residue is hydroxylated. Polyisoprenoid alcohols are further differentiated by the geometrical configuration of the double bonds into three subgroups: (i) ω-di-trans-poly-cis-α, ω-tri-trans-poly-cis-α (rubber) (both subgroups are represented by the a cis,trans-polyisoprenyl diphosphate branch of this pathway), and ω-all-trans-α (an all-trans-polyisoprenyl diphosphate branch). For many years, it was assumed that polyprenols were only present in bacteria and plants, especially photosynthetic tissues, whereas dolichols were found in mammals or yeasts, but it is now known that dolichols can also occur at low levels in bacteria and plants and polyprenols in animal cells. Within a given species, components of one chain-length may predominate, but other homologues are usually present. The chain length of the main polyisoprenoid alcohols varies from 11 isoprene units in eubacteria, to 16 or 17 in Drosophila, 15 and 16 in yeasts, 19 in hamsters and 20 in pigs and humans. In plants, the range is from 8 to 22 units, but some species of plant have an additional class of polyprenols with up to 5000 units (rubbers [PMID 10803889]). In tissues, polyisoprenoid alcohols can be present in the free form, esterified with acetate or fatty acids, phosphorylated or monoglycosylated phosphorylated (various forms), depending on species and tissue. In Arabidopsis and many other higher plants, one of the most common trans-polyisoprenol is all-trans-nonaprenyl diphosphate, which contains nine isoprene units and is essential in the biosynthesis of plant quinones, such as ubiquinone-9 (UQ-9) and plastoquinone-9 (PQ-9) [PMID 12437513]. Plastoquinone and ubiquinone are known to be major prenylquinones in plants. Plastoquinone is essential for photosynthetic electron transfer in the chloroplast and ubiquinone is essential for respiratory electron transfer in the mitochondrion. Both quinones have the isoprenylated tail in the quinone structure moiety and the length of the prenyl side chain differs between species. Most plants possess nine or 10 units of the isoprenoid side chain of plastoquinone and ubiquinone: Arabidopsis contains PQ-9 and UQ-9. Two polyprenyl diphosphate synthases catalyzing this reaction have been identified in Arabidopsis (SPS1 and SPS2). SPS1 was shown to catalyze the formation of a range of polyprenyl diphosphate products when incubated in the presence of isopentenyl diphosphate and (2E,6E)-farnesyl diphosphate or geranylgeranyl diphosphate [PMID 15653808].
